Organism: Hasllibacter halocynthiae. Proteins placed by automatic annotation (unreviewed entries).

Sub-pathway: sirohydrochlorin from precorrin-2
Step 1 of 1: precorrin-2 dehydrogenase (EC 1.3.1.76). Genes: BCF33_0902 (A0A2T0X8U1)
  precorrin-2 + NAD(+) = sirohydrochlorin + NADH + 2 H(+) [RHEA:15613]

Pathway: siroheme biosynthesis (porphyrin-containing compound metabolism) in Hasllibacter halocynthiae.
